GMP biosynthesis in Galactobacter valiniphilus

Class: Purine metabolism. Proteins placed by automatic annotation (unreviewed entries).

Sub-pathway: GMP from XMP (L-Gln route)
Step 1 of 1: GMP synthase (glutamine-hydrolyzing) (EC 6.3.5.2). Genes: guaA (DWB68_02285, A0A399JD66)
  XMP + L-glutamine + ATP + H2O = GMP + L-glutamate + AMP + diphosphate + 2 H(+) [RHEA:11680]
